Organism: Psychrobacter fozii. Proteins placed by automatic annotation (unreviewed entries).

Member: ethanolamine ammonia-lyase (EC 4.3.1.7). Genes: eutB (DFP82_102352, A0A2V4UJN7), eutC (DFP82_102351, A0A2V4UV29)
  ethanolamine = acetaldehyde + NH4(+) [RHEA:15313]

Pathway: ethanolamine degradation (amine and polyamine degradation) in Psychrobacter fozii.
